One subsystem of AGORA2 Clostridium innocuum I46, a genome-scale metabolic model of Clostridium innocuum I46, version 2.01: 23 reactions and 16 genes.

1. (R)-2,3-Dihydroxy-3-methylpentanoate:NADP+ oxidoreductase, EC 1.1.1.86
   (R)-2,3-Dihydroxy-3-methylpentanoate + NADP+ <-> (R)-3-Hydroxy-3-methyl-2-oxopentanoate + H+ + NADPH  (cytosol)
   Genes: Clostridium_innocuum_I46__.RAST.CDS.1439

2. (S)-2-Aceto-2-hydroxybutanoate isomerase, EC 1.1.1.86, 5.4.99.3
   (S)-2-Aceto-2-hydroxybutanoate <-> (R)-3-Hydroxy-3-methyl-2-oxopentanoate  (cytosol)
   Genes: Clostridium_innocuum_I46__.RAST.CDS.1439

3. acyl-CoA dehydrogenase (Isobutiryl-CoA), EC 1.3.8.1
   2 isobutyryl-CoA(4-) + O2 -> 2 2-Methylprop-2-enoyl-CoA + 2 H2O  (cytosol)
   Genes: Clostridium_innocuum_I46__.RAST.CDS.2240 or Clostridium_innocuum_I46__.RAST.CDS.590

4. dihydroxy-acid dehydratase (2,3-dihydroxy-3-methylbutanoate), EC 4.2.1.9
   (R)-2,3-Dihydroxy-3-methylbutanoate -> 3-methyl-2-oxobutanoate + H2O  (cytosol)
   Genes: Clostridium_innocuum_I46__.RAST.CDS.1438

5. 3-methyl-2-oxobutanoate synthase, EC 2.3.3.13, 4.1.3.12
   3-Carboxy-3-hydroxy-4-methylpentanoate + CoA + H+ <-> 3-methyl-2-oxobutanoate + Acetyl-CoA + H2O  (cytosol)
   Genes: Clostridium_innocuum_I46__.RAST.CDS.410

6. Valine Transaminase, EC 2.6.1.42, 2.6.1.6
   2-Oxoglutarate + L-valine <-> 3-methyl-2-oxobutanoate + L-glutamate  (cytosol)
   Genes: Clostridium_innocuum_I46__.RAST.CDS.1673

7. Isoleucine Transaminase, EC 2.6.1.42
   2-Oxoglutarate + L-isoleucine <-> 3-methyl-2-oxopentanoate + L-glutamate  (cytosol)
   Genes: Clostridium_innocuum_I46__.RAST.CDS.1673

8. 2-oxoisovalerate dehydrogenase (acylating; 3-methyl-2-oxopentanoate), EC 1.2.1.25
   3-methyl-2-oxopentanoate + CoA + NAD+ -> 2-methylbutanoyl-CoA(4-) + CO2 + NADH  (cytosol)

9. (S)-2-methylbutanoyl-CoA:oxygen 2,3-oxidoreductase, EC 1.3.8.1
   2 2-methylbutanoyl-CoA(4-) + O2 -> 2 2-methylcrotonoyl-CoA(4-) + 2 H2O  (cytosol)
   Genes: Clostridium_innocuum_I46__.RAST.CDS.2240 or Clostridium_innocuum_I46__.RAST.CDS.590

10. Leucine Transaminase, EC 2.6.1.42, 2.6.1.6, 2.6.1.67
   2-Oxoglutarate + L-leucine <-> 4-methyl-2-oxopentanoate + L-glutamate  (cytosol)
   Genes: Clostridium_innocuum_I46__.RAST.CDS.1673

11. 2-oxoisovalerate dehydrogenase (acylating; 4-methyl-2-oxopentaoate), EC 1.2.1.25
   4-methyl-2-oxopentanoate + CoA + NAD+ <-> CO2 + Isovaleryl-CoA + NADH  (cytosol)

12. Dihydroxy-acid dehydratase (2,3-dihydroxy-3-methylpentanoate), EC 4.2.1.9
   (R)-2,3-Dihydroxy-3-methylpentanoate -> 3-methyl-2-oxopentanoate + H2O  (cytosol)
   Genes: Clostridium_innocuum_I46__.RAST.CDS.1438

13. 3 hydroxyisobutyrate dehydrogenase, EC 1.1.1.31
   3-hydroxy-2-methylpropanoate + NAD+ -> 2-methyl-3-oxopropanoate + H+ + NADH  (cytosol)
   Genes: Clostridium_innocuum_I46__.RAST.CDS.593

14. 3-isopropylmalate dehydrogenase (EC 1.1.1.85)
   3-Carboxy-2-hydroxy-4-methylpentanoate + NAD+ <-> 3-Carboxy-4-methyl-2-oxopentanoate + H+ + NADH  (cytosol)
   Genes: Clostridium_innocuum_I46__.RAST.CDS.413

15. 3-isopropylmalate dehydratase, EC 4.2.1.33
   3-Carboxy-2-hydroxy-4-methylpentanoate <-> 2-Isopropylmaleate + H2O  (cytosol)
   Genes: Clostridium_innocuum_I46__.RAST.CDS.412 or Clostridium_innocuum_I46__.RAST.CDS.411 or (Clostridium_innocuum_I46__.RAST.CDS.412 and Clostridium_innocuum_I46__.RAST.CDS.411)

16. 2-isopropylmalate hydratase, EC 4.2.1.33
   2-Isopropylmaleate + H2O <-> 3-Carboxy-3-hydroxy-4-methylpentanoate  (cytosol)
   Genes: Clostridium_innocuum_I46__.RAST.CDS.412 or Clostridium_innocuum_I46__.RAST.CDS.411 or (Clostridium_innocuum_I46__.RAST.CDS.411 and Clostridium_innocuum_I46__.RAST.CDS.412)

17. ketol-acid reductoisomerase (2,3-dihydroxy-3-methylbutanoate), EC 1.1.1.86
   (R)-2,3-Dihydroxy-3-methylbutanoate + NADP+ <-> (S)-2-Acetolactate + H+ + NADPH  (cytosol)
   Genes: Clostridium_innocuum_I46__.RAST.CDS.1439

18. 2-Acetolactate pyruvate-lyase (carboxylating), EC 2.2.1.6
   (S)-2-Acetolactate + Thiamine diphosphate <-> Hydroxy ethyl Thiamin diphosphate + Pyruvate  (cytosol)
   Genes: (Clostridium_innocuum_I46__.RAST.CDS.3758 or Clostridium_innocuum_I46__.RAST.CDS.1440) and (Clostridium_innocuum_I46__.RAST.CDS.1441 or Clostridium_innocuum_I46__.RAST.CDS.3757)

19. (S)-2-Aceto-2-hydroxybutanoate pyruvate-lyase (carboxylating), EC 2.2.1.6
   2-Oxobutanoate + Hydroxy ethyl Thiamin diphosphate <-> (S)-2-Aceto-2-hydroxybutanoate + Thiamine diphosphate  (cytosol)
   Genes: (Clostridium_innocuum_I46__.RAST.CDS.1441 or Clostridium_innocuum_I46__.RAST.CDS.3757) and (Clostridium_innocuum_I46__.RAST.CDS.1440 or Clostridium_innocuum_I46__.RAST.CDS.3758)

20. pyruvatethiamin diphosphate acetaldehydetransferase, EC 2.2.1.6
   H+ + Pyruvate + Thiamine diphosphate -> CO2 + Hydroxy ethyl Thiamin diphosphate  (cytosol)
   Genes: (Clostridium_innocuum_I46__.RAST.CDS.3758 or Clostridium_innocuum_I46__.RAST.CDS.1440) and (Clostridium_innocuum_I46__.RAST.CDS.3757 or Clostridium_innocuum_I46__.RAST.CDS.1441)

21. (S)-2-Acetolactate isomerase, EC 5.4.99.3, 1.1.1.86
   (S)-2-Acetolactate <-> 2-Oxo-3-hydroxyisovalerate  (cytosol)
   Genes: Clostridium_innocuum_I46__.RAST.CDS.1439

22. ketol-acid reductoisomerase (2,3-dihydroxy-3-methylbutanoate), EC 1.1.1.86
   (R)-2,3-Dihydroxy-3-methylbutanoate + NADP+ <-> 2-Oxo-3-hydroxyisovalerate + H+ + NADPH  (cytosol)
   Genes: Clostridium_innocuum_I46__.RAST.CDS.1439

23. 2-Methylacetyl-CoA thiolase, EC 2.3.1.16
   2-methylacetoacetyl-CoA(4-) + CoA -> Acetyl-CoA + Propanoyl-CoA  (cytosol)
   Genes: Clostridium_innocuum_I46__.RAST.CDS.588 or Clostridium_innocuum_I46__.RAST.CDS.589

Genes: Clostridium_innocuum_I46__.RAST.CDS.1439, Clostridium_innocuum_I46__.RAST.CDS.410, Clostridium_innocuum_I46__.RAST.CDS.1441, Clostridium_innocuum_I46__.RAST.CDS.3757, Clostridium_innocuum_I46__.RAST.CDS.1440, Clostridium_innocuum_I46__.RAST.CDS.3758, Clostridium_innocuum_I46__.RAST.CDS.2240, Clostridium_innocuum_I46__.RAST.CDS.590, Clostridium_innocuum_I46__.RAST.CDS.1438, Clostridium_innocuum_I46__.RAST.CDS.593, Clostridium_innocuum_I46__.RAST.CDS.1673, Clostridium_innocuum_I46__.RAST.CDS.413, Clostridium_innocuum_I46__.RAST.CDS.412, Clostridium_innocuum_I46__.RAST.CDS.411, Clostridium_innocuum_I46__.RAST.CDS.588, Clostridium_innocuum_I46__.RAST.CDS.589

Subsystem: Valine, leucine, and isoleucine metabolism